Pathway: Citrate cycle (TCA cycle) - Methanothermobacter wolfeii
KEGG pathway mwo00020
Organism: Methanothermobacter wolfeii (Prokaryotes > Archaea > Methanobacteriota > Methanothermobacter)
Projected from a reference pathway through KEGG orthologs, so not all of it need apply to this organism.
Class: Metabolism > Carbohydrate metabolism

The citrate cycle (TCA cycle, Krebs cycle) is an important aerobic pathway for the final steps of the oxidation of carbohydrates and fatty acids. The cycle starts with acetyl-CoA, the activated form of acetate, derived from glycolysis and pyruvate oxidation for carbohydrates and from beta oxidation of fatty acids. The two-carbon acetyl group in acetyl-CoA is transferred to the four-carbon compound of oxaloacetate to form the six-carbon compound of citrate. In a series of reactions two carbons in citrate are oxidized to CO2 and the reaction pathway supplies NADH for use in the oxidative phosphorylation and other metabolic processes. The pathway also supplies important precursor metabolites including 2-oxoglutarate. At the end of the cycle the remaining four-carbon part is transformed back to oxaloacetate. According to the genome sequence data, many organisms seem to lack genes for the full cycle, but contain genes for specific segments.

Citrate cycle, second carbon oxidation, 2-oxoglutarate => oxaloacetate (module M00011, partly present)
1) 2-Oxoglutarate + Enzyme N6-(lipoyl)lysine => [Dihydrolipoyllysine-residue succinyltransferase] S-succinyldihydrolipoyllysine. Reaction R00621 then R03316 or R01700. No gene is listed for this step.
2) [Dihydrolipoyllysine-residue succinyltransferase] S-succinyldihydrolipoyllysine <=> Succinyl-CoA + Enzyme N6-(dihydrolipoyl)lysine. Reaction R02570. No gene is listed for this step.
3) Enzyme N6-(dihydrolipoyl)lysine <=> Enzyme N6-(lipoyl)lysine. Enzyme N6-(dihydrolipoyl)lysine + NAD+ <=> Enzyme N6-(lipoyl)lysine + NADH + H+ (R07618, EC 1.8.1.4). Catalysed by dihydrolipoyl dehydrogenase: dldH (MWSIV6_0191).
  Alternative to steps 1-2: 2-Oxoglutarate <=> Succinyl-CoA. 2 Reduced ferredoxin + Succinyl-CoA + CO2 + 2 H+ <=> 2 Oxidized ferredoxin + 2-Oxoglutarate + CoA (R01197, EC 1.2.7.11, 1.2.7.3). Catalysed by 2-oxoglutarate/2-oxoacid ferredoxin oxidoreductase subunit alpha: korA3 (MWSIV6_1419), korA1 (MWSIV6_0901); 2-oxoglutarate/2-oxoacid ferredoxin oxidoreductase subunit beta: korB3 (MWSIV6_1420), korB1 (MWSIV6_0902); 2-oxoglutarate ferredoxin oxidoreductase subunit delta: MWSIV6_1418; 2-oxoglutarate ferredoxin oxidoreductase subunit gamma: korC (MWSIV6_1421).
4) Succinyl-CoA <=> Succinate. ATP + Succinate + CoA <=> ADP + Orthophosphate + Succinyl-CoA (R00405, EC 6.2.1.5). Catalysed by succinyl-CoA synthetase alpha subunit: sucD (MWSIV6_0927); succinyl-CoA synthetase beta subunit: sucC (MWSIV6_1422).
5) Succinate <=> Fumarate. Reaction R02164. No gene is listed for this step.
6) Fumarate <=> (S)-Malate. (S)-Malate <=> Fumarate + H2O (R01082, EC 4.2.1.2). Catalysed by fumarate hydratase subunit alpha: MWSIV6_1353, MWSIV6_0275; fumarate hydratase subunit beta: MWSIV6_1507, MWSIV6_0445.
7) (S)-Malate <=> Oxaloacetate. (S)-Malate + NAD+ <=> Oxaloacetate + NADH + H+ (R00342, EC 1.1.1.37). Catalysed by malate dehydrogenase: mdh (MWSIV6_0603).

Further reactions
  Pyruvate <=> Acetyl-CoA. 2 Reduced ferredoxin + Acetyl-CoA + CO2 + 2 H+ <=> 2 Oxidized ferredoxin + Pyruvate + CoA (R01196, EC 1.2.7.1, 1.2.7.11). Catalysed by pyruvate ferredoxin oxidoreductase alpha subunit: porA (MWSIV6_0279); pyruvate ferredoxin oxidoreductase beta subunit: porB (MWSIV6_0278); pyruvate ferredoxin oxidoreductase delta subunit: porD (MWSIV6_0280); pyruvate ferredoxin oxidoreductase gamma subunit: porC (MWSIV6_0281); 2-oxoglutarate/2-oxoacid ferredoxin oxidoreductase subunit alpha: korA3, korA1; 2-oxoglutarate/2-oxoacid ferredoxin oxidoreductase subunit beta: korB3, korB1.
  Pyruvate => Oxaloacetate. ATP + Pyruvate + HCO3- <=> ADP + Orthophosphate + Oxaloacetate (R00344, EC 6.4.1.1). Catalysed by pyruvate carboxylase subunit A: pycA (MWSIV6_0452); pyruvate carboxylase subunit B: pycB (MWSIV6_1499).

Compounds on the reference map, across all species
Pyruvate; Acetyl-CoA; 2-Oxoglutarate; Oxaloacetate; Succinate; Thiamin diphosphate; Phosphoenolpyruvate; Succinyl-CoA; Fumarate; (S)-Malate; Citrate; Isocitrate; cis-Aconitate; 2-(alpha-Hydroxyethyl)thiamine diphosphate; Oxalosuccinate; 3-Carboxy-1-hydroxypropyl-ThPP; Enzyme N6-(lipoyl)lysine; Enzyme N6-(dihydrolipoyl)lysine; [Dihydrolipoyllysine-residue succinyltransferase] S-succinyldihydrolipoyllysine; [Dihydrolipoyllysine-residue acetyltransferase] S-acetyldihydrolipoyllysine

Modules complete in this genome
  Pyruvate oxidation, pyruvate => acetyl-CoA (M00307)

Related pathways
  Glycolysis / Gluconeogenesis; Fatty acid degradation; Oxidative phosphorylation; Arginine biosynthesis; Alanine, aspartate and glutamate metabolism; Valine, leucine and isoleucine degradation; Tyrosine metabolism; D-Amino acid metabolism; Glyoxylate and dicarboxylate metabolism
